A KEGG organism pathway
Organism: Pseudomonas nitroreducens (Prokaryotes > Bacteria > other Gammaproteobacteria > Pseudomonas)
Projected from a reference pathway through KEGG orthologs, so not all of it need apply to this organism.

## Reaction sequence 1
1) 5-Phospho-alpha-D-ribose 1-diphosphate <=> 1-(5-Phospho-D-ribosyl)-ATP. 1-(5-Phospho-D-ribosyl)-ATP + Diphosphate <=> ATP + 5-Phospho-alpha-D-ribose 1-diphosphate (R01071, EC 2.4.2.17). Catalysed by ATP phosphoribosyltransferase: G5B91_05905; ATP phosphoribosyltransferase regulatory subunit: G5B91_29405.
2) 1-(5-Phospho-D-ribosyl)-ATP => Phosphoribosyl-AMP. 1-(5-Phospho-D-ribosyl)-ATP + H2O <=> Phosphoribosyl-AMP + Diphosphate (R04035, EC 3.6.1.31). Catalysed by phosphoribosyl-ATP pyrophosphohydrolase: G5B91_02550.
3) Phosphoribosyl-AMP => 5-(5-Phospho-D-ribosylaminoformimino)-1-(5-phosphoribosyl)-imidazole-4-carboxamide. Phosphoribosyl-AMP + H2O <=> 5-(5-Phospho-D-ribosylaminoformimino)-1-(5-phosphoribosyl)-imidazole-4-carboxamide (R04037, EC 3.5.4.19). Catalysed by phosphoribosyl-AMP cyclohydrolase: hisI (G5B91_02555).
4) 5-(5-Phospho-D-ribosylaminoformimino)-1-(5-phosphoribosyl)-imidazole-4-carboxamide <=> N-(5'-Phospho-D-1'-ribulosylformimino)-5-amino-1-(5''-phospho-D-ribosyl)-4-imidazolecarboxamide (R04640, EC 5.3.1.16). Catalysed by phosphoribosylformimino-5-aminoimidazole carboxamide ribotide isomerase: hisA (G5B91_30355).
5) N-(5'-Phospho-D-1'-ribulosylformimino)-5-amino-1-(5''-phospho-D-ribosyl)-4-imidazolecarboxamide => D-erythro-1-(Imidazol-4-yl)glycerol 3-phosphate. N-(5'-Phospho-D-1'-ribulosylformimino)-5-amino-1-(5''-phospho-D-ribosyl)-4-imidazolecarboxamide + L-Glutamine <=> D-erythro-1-(Imidazol-4-yl)glycerol 3-phosphate + 1-(5'-Phosphoribosyl)-5-amino-4-imidazolecarboxamide + L-Glutamate (R04558, EC 4.3.2.10). Catalysed by imidazole glycerol-phosphate synthase subunit HisF: hisF (G5B91_30345); imidazole glycerol-phosphate synthase subunit HisH: hisH (G5B91_30365).
6) D-erythro-1-(Imidazol-4-yl)glycerol 3-phosphate => 3-(Imidazol-4-yl)-2-oxopropyl phosphate. D-erythro-1-(Imidazol-4-yl)glycerol 3-phosphate <=> 3-(Imidazol-4-yl)-2-oxopropyl phosphate + H2O (R03457, EC 4.2.1.19). Catalysed by imidazoleglycerol-phosphate dehydratase: hisB (G5B91_30370).
7) 3-(Imidazol-4-yl)-2-oxopropyl phosphate <=> L-Histidinol phosphate. L-Histidinol phosphate + 2-Oxoglutarate <=> 3-(Imidazol-4-yl)-2-oxopropyl phosphate + L-Glutamate (R03243, EC 2.6.1.9). Catalysed by histidinol-phosphate aminotransferase: G5B91_05915, G5B91_23485.
8) L-Histidinol phosphate => L-Histidinol. L-Histidinol phosphate + H2O <=> L-Histidinol + Orthophosphate (R03013, EC 3.1.3.15). Catalysed by histidinol-phosphatase: G5B91_24080, G5B91_30775.
9) L-Histidinol => L-Histidinal. L-Histidinol + NAD+ <=> L-Histidinal + NADH + H+ (R03012, EC 1.1.1.23). Catalysed by histidinol dehydrogenase: hisD (G5B91_05910).
10) L-Histidinal => L-Histidine. L-Histidinal + H2O + NAD+ <=> L-Histidine + NADH + H+ (R01163, EC 1.1.1.23). Catalysed by histidinol dehydrogenase: hisD.

## Reaction sequence 2
1) L-Histidine => Urocanate. L-Histidine <=> Urocanate + Ammonia (R01168, EC 4.3.1.3). Catalysed by histidine ammonia-lyase: hutH (G5B91_30160), hutH (G5B91_30195).
2) Urocanate => 4-Imidazolone-5-propanoate. 4-Imidazolone-5-propanoate <=> Urocanate + H2O (R02914, EC 4.2.1.49). Catalysed by urocanate hydratase: hutU (G5B91_08780), hutU (G5B91_30185).
3) 4-Imidazolone-5-propanoate => N-Formimino-L-glutamate. 4-Imidazolone-5-propanoate + H2O <=> N-Formimino-L-glutamate (R02288, EC 3.5.2.7). Catalysed by imidazolonepropionase: G5B91_30155.
4) N-Formimino-L-glutamate => N-Formyl-L-glutamate. N-Formimino-L-glutamate + H2O <=> N-Formyl-L-glutamate + Ammonia (R02286, EC 3.5.3.13). Catalysed by formimidoylglutamate deiminase: G5B91_30210.
5) N-Formyl-L-glutamate => L-Glutamate. N-Formyl-L-glutamate + H2O <=> Formate + L-Glutamate (R00525, EC 3.5.1.68). Catalysed by N-formylglutamate deformylase: hutG (G5B91_30150).

## Further reactions
  L-Glutamate + L-Cysteine => gamma-L-Glutamyl-L-cysteine. ATP + L-Glutamate + L-Cysteine <=> ADP + Orthophosphate + gamma-L-Glutamyl-L-cysteine (R00894, EC 6.3.2.2). Catalysed by glutamate---cysteine ligase: gshA (G5B91_30700).
  Imidazole-4-acetaldehyde => Imidazole-4-acetate. Imidazole-4-acetaldehyde + NAD+ + H2O <=> Imidazole-4-acetate + NADH + H+ (R04065, EC 1.2.1.3). Catalysed by aldehyde dehydrogenase (NAD+): G5B91_06735, G5B91_23065, G5B91_27480, G5B91_32195.
  N-Methylhistamine => Methylimidazole acetaldehyde. N-Methylhistamine + H2O + Oxygen <=> Methylimidazole acetaldehyde + Ammonia + Hydrogen peroxide (R04674, EC 1.4.3.4). Catalysed by monoamine oxidase: G5B91_02480, G5B91_27770.

The pathway described above: Histidine metabolism - Pseudomonas nitroreducens
KEGG pathway pnt00340
Class: Metabolism > Amino acid metabolism

## Modules complete in this genome
  Histidine biosynthesis, PRPP => histidine (M00026)
  Histidine degradation, histidine => N-formiminoglutamate => glutamate (M00045)
